Chorismate biosynthesis in Vreelandella populi

Class: Metabolic intermediate biosynthesis. Proteins placed by automatic annotation (unreviewed entries).

Sub-pathway: chorismate from D-erythrose 4-phosphate and phosphoenolpyruvate
Step 1 of 7: 3-deoxy-7-phosphoheptulonate synthase (EC 2.5.1.54). Genes: ELY37_12575 (A0A3S0YB97), ELY37_11945 (A0A3S0YD20)
  D-erythrose 4-phosphate + phosphoenolpyruvate + H2O = 7-phospho-2-dehydro-3-deoxy-D-arabino-heptonate + phosphate [RHEA:14717]
Step 2 of 7: 3-dehydroquinate synthase (EC 4.2.3.4). Genes: aroB (ELY37_11125, A0A433LCN1)
  7-phospho-2-dehydro-3-deoxy-D-arabino-heptonate = 3-dehydroquinate + phosphate [RHEA:21968]
Step 3 of 7: 3-dehydroquinate dehydratase (EC 4.2.1.10). Genes: aroQ (ELY37_06335, A0A3S0WPI2)
  3-dehydroquinate = 3-dehydroshikimate + H2O [RHEA:21096]
Step 4 of 7: shikimate dehydrogenase (NADP(+)) (EC 1.1.1.25). Genes: aroE (ELY37_11610, A0A3S0YN11)
  shikimate + NADP(+) = 3-dehydroshikimate + NADPH + H(+) [RHEA:17737]
Step 5 of 7: shikimate kinase (EC 2.7.1.71). Genes: aroK (ELY37_11130, A0A3S0X1P8)
  shikimate + ATP = 3-phosphoshikimate + ADP + H(+) [RHEA:13121]
Step 6 of 7: 3-phosphoshikimate 1-carboxyvinyltransferase (EC 2.5.1.19). Genes: aroA (ELY37_13575, A0A433LB26)
  3-phosphoshikimate + phosphoenolpyruvate = 5-O-(1-carboxyvinyl)-3-phosphoshikimate + phosphate [RHEA:21256]
Step 7 of 7: chorismate synthase (EC 4.2.3.5). Genes: aroC (ELY37_18955, A0A433L7D2)
  5-O-(1-carboxyvinyl)-3-phosphoshikimate = chorismate + phosphate [RHEA:21020]
